Protein lipoylation via endogenous pathway in Actinomadura rubteroloni

Class: Protein modification. Proteins placed by automatic annotation (unreviewed entries).

Sub-pathway: protein N(6)-(lipoyl)lysine from octanoyl-[acyl-carrier-protein]
Step 1 of 2: lipoyl(octanoyl) transferase (EC 2.3.1.181). Genes: lipB (BTM25_28060, A0A2P4UGM7)
  octanoyl-[ACP] + L-lysyl-[protein] = N(6)-octanoyl-L-lysyl-[protein] + holo-[ACP] + H(+) [RHEA:17665]
Step 2 of 2: lipoyl synthase (EC 2.8.1.8). Genes: lipA (BTM25_28080, A0A2P4UGK6)
  [[Fe-S] cluster scaffold protein carrying a second [4Fe-4S](2+) cluster] + N(6)-octanoyl-L-lysyl-[protein] + 2 oxidized [2Fe-2S]-[ferredoxin] + 2 S-adenosyl-L-methionine + 4 H(+) = [[Fe-S] cluster scaffold protein] + N(6)-[(R)-dihydrolipoyl]-L-lysyl-[protein] + 4 Fe(3+) + 2 hydrogen sulfide + 2 5'-deoxyadenosine + 2 L-methionine + 2 reduced [2Fe-2S]-[ferredoxin] [RHEA:16585]
